A KEGG organism pathway
Organism: Sporomusa intestinalis JCM 13218
Genes are placed on KEGG's reference pathway by orthology. The organism may not use every step.
Only part of this genome's gene assignments is listed here.

Reactions
* Enzyme N6-(dihydrolipoyl)lysine <=> Enzyme N6-(lipoyl)lysine. Enzyme N6-(dihydrolipoyl)lysine + NAD+ <=> Enzyme N6-(lipoyl)lysine + NADH + H+ (R07618, EC 1.8.1.4). Catalysed by dihydrolipoyl dehydrogenase: lpdA_1 (JCM13218_10730).

This pathway is Glycolysis / Gluconeogenesis - Sporomusa intestinalis JCM 13218.
KEGG pathway sspr00010
Class: Metabolism > Carbohydrate metabolism
